Fructose-bisphosphate aldolase B  (Fructose-bisphosphate aldolase 1, aldo-1, UniProt O45747)

Organism: Caenorhabditis elegans
EC: 4.1.2.13

Reactions catalysed
Fructose 1,6-bisphosphate => D-Glyceraldehyde 3-phosphate + Dihydroxyacetone phosphate
Fructose 1,6-bisphosphate <=> Dihydroxyacetone phosphate + D-Glyceraldehyde 3-phosphate